Organism: Nitrosospira multiformis ATCC 25196, genome GCF_000196355.1 (Betaproteobacteria); 2 of 3 orthologous groups of one pathway present.

- SrkA, Homoserine kinase (COG2334; EC 2.7.1.39): NMUL_RS02985 (WP_011379927.1, 316 aa), NMUL_RS05820 (WP_011380451.1, 329 aa)
  L-homoserine + ATP = O-phospho-L-homoserine + ADP + H(+)
- ThrC, Threonine synthase (COG0498; EC 4.2.3.1): NMUL_RS08130 (WP_011380882.1, 477 aa)
  O-phospho-L-homoserine + H2O = L-threonine + phosphate
Not found in this genome: ThrB (COG0083)

Pathway or system: Threonine biosynthesis.
